MapMan bin: Protein translocation > mitochondrion > outer mitochondrion membrane TOM translocation system > component Tom5
Species: Cucumis sativus L.
Database: MapMan bin assignment (PLAZA 5.0)
Identifier: 23.2.1.1
Parent bin: Protein translocation > mitochondrion > outer mitochondrion membrane TOM translocation system

Genes assigned to this bin (1):
- CsaV3_1G006040
